Organism: Monilinia fructicola. Proteins placed by automatic annotation (unreviewed entries).

Sub-pathway: D-glucuronate from myo-inositol
Step 1 of 1: inositol oxygenase (EC 1.13.99.1). Genes: EYC84_006742 (A0A5M9K4C1)
  myo-inositol + O2 = D-glucuronate + H2O + H(+) [RHEA:23696]

Pathway: myo-inositol degradation into D-glucuronate (polyol metabolism) in Monilinia fructicola.
